2653933.3 (emmamglass/ProbioticsAndWomensHealth): Citrate cycle (TCA cycle)
Organism: Citrobacter telavivensis
12 reactions and 31 genes.
The model file names no subsystems; reactions are grouped by the subsystem or pathway that their identifiers have in BiGG, VMH, KEGG or MetaCyc, so a group may be only a fragment of its pathway.
The model names genes by KEGG entries, such as ccv:CCV52592_0433. These are probably homologs, not this organism's own genes.

1. Fumarate Hydratase, EC 4.2.1.2
   L-Malate ⇌ Fumarate + H2O  (cytosol)
   Genes: ccv:CCV52592_0433 or cama:F384_03265 or cfar:CI104_22965 or cama:F384_06630 or cfar:CI104_12580

2. Complex_II, EC 1.3.5.1
   Succinate + Q ⇌ Fumarate + QH2  (cytosol)
   Genes: fhw:RN87_01865 or cama:F384_03170 or cama:F384_03175 or cama:F384_23915 or lhk:LHK_02418 or caf:AL524_05785 or caf:AL524_05780 or lpd:AYR62_15150 or cfar:CI104_22615 or cama:F384_03180 or cama:F384_03165

3. Succinate Thiokinase, EC 6.2.1.5
   ATP + CoA + Succinate ⇌ ADP + Phosphate + Succinyl-CoA  (cytosol)
   Genes: cama:F384_03200 or cama:F384_03195 or cma:Cmaq_1221 or asc:ASAC_1072

4. 2-oxoacid dehydrogenase family protein, EC 2.3.1.61
   Dihydrolipoamide-E + Succinyl-CoA ⇌ S-Succinyldihydrolipoamide-E + CoA  (cytosol)
   Genes: cama:F384_03190

5. 2-oxoglutarate dehydrogenase E1 component, putative / oxoglutarate decarboxylase, putative / alpha-ketoglutaric dehydrogenase, putative, EC 1.2.4.2
   3-Carboxy-1-hydroxypropyl-ThPP + Enzyme N6-(lipoyl)lysine ⇌ TPP + S-Succinyldihydrolipoamide-E  (cytosol)
   Genes: cfar:CI104_07910

6. 2-Oxoglutarate Dehydrogenase E1 Component, Putative / Oxoglutarate Decarboxylase, Putative / Alpha-Ketoglutaric Dehydrogenase, Putative, EC 1.2.4.2
   2-Oxoglutarate + TPP + H+ → 3-Carboxy-1-hydroxypropyl-ThPP + CO2  (cytosol)
   Genes: cfar:CI104_07910

7. Malate Dehydrogenase (Nad), EC 1.1.1.299, 1.1.1.37
   NAD + L-Malate ⇌ NADH + Oxaloacetate + H+  (cytosol)
   Genes: cama:F384_17770

8. Citrate Synthase, EC 2.3.3.1, 2.3.3.16, 2.3.3.3
   H2O + Acetyl-CoA + Oxaloacetate → CoA + H+ + Citrate  (cytosol)
   Genes: cfar:CI104_07875

9. Aconitate Hydratase, EC 4.2.1.3, 4.2.1.4
   Citrate ⇌ H2O + cis-Aconitate  (cytosol)
   Genes: cfar:CI104_05035 or hyf:DTO96_101282 or cama:F384_08015 or pput:L483_07805

10. Aconitate Hydratase, Cytoplasmic, Putative / Citrate Hydro-Lyase/Aconitase, Putative, EC 4.2.1.3
   cis-Aconitate + H2O ⇌ Isocitrate  (cytosol)
   Genes: cfar:CI104_05035 or hyf:DTO96_101282 or cama:F384_08015 or pput:L483_07805

11. Isocitrate:Nadp+ Oxidoreductase, EC 1.1.1.42
   Isocitrate + NADP ⇌ NADPH + H+ + Oxalosuccinate  (cytosol)
   Genes: seo:STM14_1485 or cama:F384_05630 or ppu:PP_4012

12. IDH (ambiguous), EC 1.1.1.42, 4.1.1.-
   Oxalosuccinate + H+ → CO2 + 2-Oxoglutarate  (cytosol)
   Genes: seo:STM14_1485 or cama:F384_05630 or ppu:PP_4012

Genes: ccv:CCV52592_0433, cama:F384_03265, cfar:CI104_22965, cama:F384_06630, cfar:CI104_12580, cama:F384_03190, seo:STM14_1485, cama:F384_05630, ppu:PP_4012, cfar:CI104_05035, hyf:DTO96_101282, cama:F384_08015, pput:L483_07805, fhw:RN87_01865, cama:F384_03170, cama:F384_03175, cama:F384_23915, lhk:LHK_02418, caf:AL524_05785, caf:AL524_05780, lpd:AYR62_15150, cfar:CI104_22615, cama:F384_03180, cama:F384_03165, cfar:CI104_07910, cama:F384_03200, cama:F384_03195, cma:Cmaq_1221, asc:ASAC_1072, cfar:CI104_07875, cama:F384_17770